Organism: Gadus morhua. Proteins placed by automatic annotation (unreviewed entries).

Sub-pathway: 7,8-dihydroneopterin triphosphate from GTP
Step 1 of 1: GTP cyclohydrolase I (EC 3.5.4.16). Genes: ENSGMOG00000006552.2 (A0A8C4Z6Y4), ENSGMOG00000013855.2 (A0A8C4ZH46)
  GTP + H2O = 7,8-dihydroneopterin 3'-triphosphate + formate + H(+) [RHEA:17473]

Pathway: 7,8-dihydroneopterin triphosphate biosynthesis (cofactor biosynthesis) in Gadus morhua.
